starch biosynthesis in Roseitalea porphyridii
Subsystem of Roseitalea-porphyridii (paromita98/RECONSTRUCTION-OF-GENOME-SCALE-METABOLIC-MODEL), a genome-scale metabolic model of Roseitalea porphyridii. It holds 9 reactions and 2 genes.

1. alpha-D-Glucose 1-phosphate 1,6-phosphomutase, EC 5.4.2.2, 2.7.5.1
   Glucose-1-phosphate <=> D-glucose-6-phosphate  (cytosol)
   KEGG R08639; MetaNetX MNXR102548

2. D-glucose-6-phosphate aldose-ketose-isomerase, EC 5.3.1.9
   D-glucose-6-phosphate <=> D-fructose-6-phosphate  (cytosol)
   Genes: NZ_CP036532_1_778267_776726
   KEGG R00771; MetaNetX MNXR106678

3. beta-D-Glucose 6-phosphate ketol-isomerase, EC 5.3.1.9
   beta-D-Glucose 6-phosphate <=> D-fructose-6-phosphate  (cytosol)
   Genes: NZ_CP036532_1_778267_776726

4. alpha-D-Glucose 6-phosphate ketol-isomerase, EC 5.3.1.9
   D-glucose-6-phosphate <=> beta-D-Glucose 6-phosphate  (cytosol)
   Genes: NZ_CP036532_1_778267_776726

5. alpha-D-glucose 1,6-phosphomutase, EC 5.4.2.2, 2.7.5.1
   Glucose-1-phosphate <=> beta-D-Glucose 6-phosphate  (cytosol)

6. D-Ribose 1,5-phosphomutase, EC 5.4.2.7, 2.7.5.6
   Ribose 1-phosphate <=> ribose-5-phosphate  (cytosol)
   Genes: NZ_CP036532_1_697046_695862
   MetaNetX MNXR106810

7. alpha-D-Hexose 1-phosphate 1,6-phosphomutase, EC 5.4.2.2, 2.7.5.1
   alpha-D-Hexose 1-phosphate <=> alpha-D-Hexose 6-phosphate  (cytosol)
   KEGG R03319; MetaNetX MNXR108091

8. D-Ribose 1,5-phosphomutase, EC 5.4.2.7, 2.7.5.6
   Ribose 1-phosphate <=> alpha-D-Ribose 5-phosphate  (cytosol)
   Genes: NZ_CP036532_1_697046_695862

9. alpha-D-Glucose 6-phosphate ketol-isomerase, EC 5.3.1.9
   6-O-phosphonato-alpha-D-glucopyranose <=> 6-O-phosphonato-beta-D-fructofuranose  (cytosol)
   Genes: NZ_CP036532_1_778267_776726